Organism: Vreelandella nigrificans. Proteins placed by automatic annotation (unreviewed entries).

Sub-pathway: carbamoyl phosphate from L-arginine
Step 1 of 2: arginine deiminase (EC 3.5.3.6). Genes: arcA (CPA45_11290, A0A2A4HMI2)
  L-arginine + H2O = L-citrulline + NH4(+) [RHEA:19597]

Pathway: L-arginine degradation via ADI pathway (amino-acid degradation) in Vreelandella nigrificans.
